Organism: Phalaenopsis equestris
Source: PlantRegMap

Genes with the motif in their promoter (541):
PEQU_00025, PEQU_00040, PEQU_00165, PEQU_00245, PEQU_00271, PEQU_00375, PEQU_00512, PEQU_00519, PEQU_00577, PEQU_00685, PEQU_00691, PEQU_00730, PEQU_00836, PEQU_00863, PEQU_00864, PEQU_00924, PEQU_00937, PEQU_00977, PEQU_01072, PEQU_01124, PEQU_01164, PEQU_01361, PEQU_01394, PEQU_01453, PEQU_01462,
PEQU_01547, PEQU_01602, PEQU_01737, PEQU_01941, PEQU_02003, PEQU_02019, PEQU_02023, PEQU_02205, PEQU_02375, PEQU_02449, PEQU_02504, PEQU_02637, PEQU_02680, PEQU_02735, PEQU_02746, PEQU_02771, PEQU_02813, PEQU_02906, PEQU_02959, PEQU_02980, PEQU_02996, PEQU_03036, PEQU_03037, PEQU_03057, PEQU_03064,
PEQU_03326, PEQU_03372, PEQU_03421, PEQU_03428, PEQU_03429, PEQU_03603, PEQU_03609, PEQU_03631, PEQU_03723, PEQU_03742, PEQU_03786, PEQU_03792, PEQU_03829, PEQU_03924, PEQU_03995, PEQU_04056, PEQU_04057, PEQU_04068, PEQU_04086, PEQU_04225, PEQU_04232, PEQU_04257, PEQU_04295, PEQU_04340, PEQU_04343,
PEQU_04356, PEQU_04381, PEQU_04400, PEQU_04442, PEQU_04450, PEQU_04451, PEQU_04498, PEQU_04541, PEQU_04549, PEQU_04559, PEQU_04607, PEQU_04688, PEQU_04703, PEQU_04790, PEQU_04830, PEQU_04864, PEQU_04869, PEQU_05000, PEQU_05004, PEQU_05038, PEQU_05094, PEQU_05238, PEQU_05256, PEQU_05309, PEQU_05393,
PEQU_05483, PEQU_05544, PEQU_05584, PEQU_05615, PEQU_05640, PEQU_05664, PEQU_05714, PEQU_05911, PEQU_05995, PEQU_05997, PEQU_06146, PEQU_06173, PEQU_06201, PEQU_06341, PEQU_06496, PEQU_06501, PEQU_06629, PEQU_06638, PEQU_06863, PEQU_06865, PEQU_06910, PEQU_06952, PEQU_07022, PEQU_07120, PEQU_07260,
PEQU_07268, PEQU_07319, PEQU_07347, PEQU_07357, PEQU_07420, PEQU_07461, PEQU_07463, PEQU_07622, PEQU_07737, PEQU_07805, PEQU_07818, PEQU_07864, PEQU_07866, PEQU_07882, PEQU_07898, PEQU_07912, PEQU_08057, PEQU_08078, PEQU_08127, PEQU_08333, PEQU_08411, PEQU_08645, PEQU_08675, PEQU_08754, PEQU_08904,
PEQU_08990, PEQU_09000, PEQU_09007, PEQU_09031, PEQU_09092, PEQU_09095, PEQU_09159, PEQU_09240, PEQU_09370, PEQU_09534, PEQU_09962, PEQU_10041, PEQU_10091, PEQU_10146, PEQU_10184, PEQU_10209, PEQU_10350, PEQU_10380, PEQU_10442, PEQU_10451, PEQU_10456, PEQU_10508, PEQU_10818, PEQU_10940, PEQU_10950,
PEQU_10970, PEQU_10971, PEQU_11017, PEQU_11045, PEQU_11050, PEQU_11105, PEQU_11175, PEQU_11251, PEQU_11318, PEQU_11406, PEQU_11505, PEQU_11542, PEQU_11622, PEQU_11797, PEQU_11798, PEQU_11802, PEQU_11876, PEQU_11950, PEQU_11951, PEQU_11996, PEQU_12146, PEQU_12190, PEQU_12228, PEQU_12300, PEQU_12330,
PEQU_12341, PEQU_12372, PEQU_12507, PEQU_12508, PEQU_12510, PEQU_12521, PEQU_12686, PEQU_12711, PEQU_12845, PEQU_12877, PEQU_12909, PEQU_12980, PEQU_12991, PEQU_13011, PEQU_13042, PEQU_13044, PEQU_13337, PEQU_13544, PEQU_13656, PEQU_13710, PEQU_13723, PEQU_13785, PEQU_13791, PEQU_13800, PEQU_13929,
PEQU_13933, PEQU_13977, PEQU_14008, PEQU_14014, PEQU_14079, PEQU_14165, PEQU_14183, PEQU_14187, PEQU_14241, PEQU_14380, PEQU_14477, PEQU_14590, PEQU_14723, PEQU_14762, PEQU_14774, PEQU_14822, PEQU_14850, PEQU_14937, PEQU_14989, PEQU_15112, PEQU_15123, PEQU_15167, PEQU_15172, PEQU_15178, PEQU_15211,
PEQU_15217, PEQU_15353, PEQU_15392, PEQU_15478, PEQU_15499, PEQU_15659, PEQU_15828, PEQU_15833, PEQU_15887, PEQU_15908, PEQU_15936, PEQU_15960, PEQU_15985, PEQU_16016, PEQU_16037, PEQU_16055, PEQU_16079, PEQU_16127, PEQU_16191, PEQU_16224, PEQU_16368, PEQU_16395, PEQU_16444, PEQU_16668, PEQU_16706,
PEQU_16723, PEQU_16834, PEQU_16984, PEQU_17021, PEQU_17046, PEQU_17089, PEQU_17091, PEQU_17194, PEQU_17215, PEQU_17269, PEQU_17452, PEQU_17511, PEQU_17829, PEQU_17866, PEQU_17951, PEQU_17974, PEQU_17975, PEQU_18074, PEQU_18134, PEQU_18141, PEQU_18197, PEQU_18205, PEQU_18237, PEQU_18253, PEQU_18305,
PEQU_18343, PEQU_18356, PEQU_18433, PEQU_18658, PEQU_18862, PEQU_18955, PEQU_18996, PEQU_19042, PEQU_19194, PEQU_19294, PEQU_19358, PEQU_19360, PEQU_19399, PEQU_19535, PEQU_19818, PEQU_19956, PEQU_19986, PEQU_20058, PEQU_20110, PEQU_20122, PEQU_20143, PEQU_20365, PEQU_20413, PEQU_20467, PEQU_20469,
PEQU_20762, PEQU_20835, PEQU_20868, PEQU_20924, PEQU_20942, PEQU_20967, PEQU_21084, PEQU_21086, PEQU_21247, PEQU_21377, PEQU_21384, PEQU_21406, PEQU_21468, PEQU_21488, PEQU_21494, PEQU_21499, PEQU_21671, PEQU_21700, PEQU_21847, PEQU_22029, PEQU_22191, PEQU_22371, PEQU_22412, PEQU_22748, PEQU_22751,
PEQU_22771, PEQU_22784, PEQU_22785, PEQU_22886, PEQU_22952, PEQU_23081, PEQU_23162, PEQU_23243, PEQU_23272, PEQU_23342, PEQU_23366, PEQU_23367, PEQU_23381, PEQU_23519, PEQU_23563, PEQU_23668, PEQU_23859, PEQU_23861, PEQU_23892, PEQU_23947, PEQU_24038, PEQU_24120, PEQU_24143, PEQU_24159, PEQU_24185,
PEQU_24230, PEQU_24254, PEQU_24371, PEQU_24374, PEQU_24473, PEQU_24504, PEQU_24642, PEQU_24645, PEQU_24724, PEQU_24932, PEQU_25398, PEQU_25593, PEQU_25685, PEQU_25836, PEQU_25871, PEQU_25957, PEQU_26067, PEQU_26248, PEQU_26252, PEQU_26265, PEQU_26393, PEQU_26554, PEQU_26569, PEQU_26659, PEQU_26661,
PEQU_27001, PEQU_27033, PEQU_27416, PEQU_27732, PEQU_27734, PEQU_27735, PEQU_27736, PEQU_27764, PEQU_27942, PEQU_28020, PEQU_28037, PEQU_28087, PEQU_28091, PEQU_28311, PEQU_28722, PEQU_29014, PEQU_29031, PEQU_29093, PEQU_29168, PEQU_29236, PEQU_29270, PEQU_29291, PEQU_29370, PEQU_29465, PEQU_29548,
PEQU_29743, PEQU_29828, PEQU_30064, PEQU_30075, PEQU_30085, PEQU_30158, PEQU_30260, PEQU_30346, PEQU_30397, PEQU_30541, PEQU_30608, PEQU_30644, PEQU_30667, PEQU_30729, PEQU_30750, PEQU_30958, PEQU_31067, PEQU_31214, PEQU_31358, PEQU_31369, PEQU_31379, PEQU_31498, PEQU_31525, PEQU_31544, PEQU_31721,
PEQU_31797, PEQU_32176, PEQU_32405, PEQU_32540, PEQU_32563, PEQU_32612, PEQU_32705, PEQU_32771, PEQU_33468, PEQU_33584, PEQU_33829, PEQU_33886, PEQU_33933, PEQU_34011, PEQU_34101, PEQU_34119, PEQU_34132, PEQU_34410, PEQU_34559, PEQU_34581, PEQU_34827, PEQU_34936, PEQU_35023, PEQU_35114, PEQU_35181,
PEQU_35265, PEQU_35603, PEQU_36115, PEQU_36124, PEQU_36202, PEQU_36203, PEQU_36236, PEQU_36294, PEQU_36357, PEQU_36530, PEQU_36829, PEQU_36848, PEQU_36935, PEQU_37047, PEQU_37172, PEQU_37221, PEQU_37468, PEQU_37536, PEQU_37783, PEQU_37803, PEQU_38008, PEQU_38058, PEQU_38234, PEQU_38327, PEQU_38423,
PEQU_38484, PEQU_38504, PEQU_38583, PEQU_38670, PEQU_38709, PEQU_38777, PEQU_39365, PEQU_39568, PEQU_39571, PEQU_39576, PEQU_39599, PEQU_39828, PEQU_39843, PEQU_40009, PEQU_40050, PEQU_40290, PEQU_40306, PEQU_40332, PEQU_40345, PEQU_40385, PEQU_40400, PEQU_40468, PEQU_40578, PEQU_40622, PEQU_40670,
PEQU_40764, PEQU_40862, PEQU_40925, PEQU_41113, PEQU_41120, PEQU_41254, PEQU_41566, PEQU_41667, PEQU_41801, PEQU_41841, PEQU_41891, PEQU_41925, PEQU_41936, PEQU_41937, PEQU_42209, PEQU_42235

Regulon: PEQU_15481 targets
